Organism: Populus alba x Populus glandulosa

Receptors in cell-cell communication lists:
- Pag.A01G000706.1.v3.1: listed by PlantPhoneDB; from orthologs
- Pag.B01G000616.1.v3.1: listed by PlantPhoneDB; from orthologs

Ligand: Pag.A14G000616.10.v3.1